Siroheme biosynthesis in Magnetospirillum fulvum

Class: Porphyrin-containing compound metabolism. Proteins placed by automatic annotation (unreviewed entries).

Other members. Genes: SAMN04244559_00610 (A0A1H6H128), SAMN04244559_01214 (A0A1H6HDK1), SAMN04244559_02133 (A0A1H6HZ55)
